L-proline degradation into L-glutamate in Microvirga guangxiensis

Class: Amino-acid degradation. Proteins placed by automatic annotation (unreviewed entries).

Sub-pathway: L-glutamate from L-proline
Step 2 of 2: L-glutamate gamma-semialdehyde dehydrogenase (EC 1.2.1.88); proline dehydrogenase (EC 1.5.5.2). Genes: SAMN02927923_00921 (A0A1G5E8W1)
  L-glutamate 5-semialdehyde + NAD(+) + H2O = L-glutamate + NADH + 2 H(+) [RHEA:30235]
  L-proline + a quinone = (S)-1-pyrroline-5-carboxylate + a quinol + H(+) [RHEA:23784]
